Limonene and pinene degradation - Amycolatopsis albispora
KEGG pathway aab00903
Organism: Amycolatopsis albispora (Prokaryotes > Bacteria > Actinomycetota > Amycolatopsis)
Derived from the reference map by orthology, which does not show that the pathway is active here.
Class: Metabolism > Metabolism of terpenoids and polyketides

[Reactions]
- (3S,6R)-6-Isopropenyl-3-methyl-2-oxo-oxepanone => (5R)-6-Hydroxy-5-isopropenyl-2-methylhexanoate. (3S,6R)-6-Isopropenyl-3-methyl-2-oxo-oxepanone + H2O <=> (5R)-6-Hydroxy-5-isopropenyl-2-methylhexanoate (R06391, EC 3.1.1.83). Catalysed by epsilon-lactone hydrolase: A4R43_22535.
- (4R,7R)-4-Isopropenyl-7-methyl-2-oxo-oxepanone => (3R)-6-Hydroxy-3-isopropenyl-heptanoate. (4R,7R)-4-Isopropenyl-7-methyl-2-oxo-oxepanone + H2O <=> (3R)-6-Hydroxy-3-isopropenyl-heptanoate (R06390, EC 3.1.1.83). Catalysed by epsilon-lactone hydrolase: A4R43_22535.
- Perillyl aldehyde => Perillic acid. Perillyl aldehyde + H2O + NAD+ <=> Perillic acid + NADH + H+ (R06366, EC 1.2.1.3). Catalysed by aldehyde dehydrogenase (NAD+): A4R43_07835, A4R43_12650, A4R43_22685, A4R43_29765, A4R43_30060, A4R43_34840.
- (3S,6S)-6-Isopropenyl-3-methyl-2-oxo-oxepanone => (5S)-6-Hydroxy-5-isopropenyl-2-methylhexanoate. (3S,6S)-6-Isopropenyl-3-methyl-2-oxo-oxepanone + H2O <=> (5S)-6-Hydroxy-5-isopropenyl-2-methylhexanoate (R06393, EC 3.1.1.83). Catalysed by epsilon-lactone hydrolase: A4R43_22535.
- (4S,7R)-4-Isopropenyl-7-methyl-2-oxo-oxepanone => (3S)-6-Hydroxy-3-isopropenyl-heptanoate. (4S,7R)-4-Isopropenyl-7-methyl-2-oxo-oxepanone + H2O <=> (3S)-6-Hydroxy-3-isopropenyl-heptanoate (R06392, EC 3.1.1.83). Catalysed by epsilon-lactone hydrolase: A4R43_22535.
